CDP-diacylglycerol biosynthesis in Edwardsiella tarda FL6-60

Class: Phospholipid metabolism. Proteins placed by automatic annotation (unreviewed entries).

Sub-pathway: CDP-diacylglycerol from sn-glycerol 3-phosphate
Step 1 of 3: glycerol-3-phosphate 1-O-acyltransferase (EC 2.3.1.15). Genes: plsB (ETAF_0189, A0A0H3DQK0)
  sn-glycerol 3-phosphate + an acyl-CoA = a 1-acyl-sn-glycero-3-phosphate + CoA [RHEA:15325]
Step 2 of 3: 1-acylglycerol-3-phosphate O-acyltransferase (EC 2.3.1.51). Genes: ETAF_0170 (A0A0H3DMA6)
  a 1-acyl-sn-glycero-3-phosphate + an acyl-CoA = a 1,2-diacyl-sn-glycero-3-phosphate + CoA [RHEA:19709]
Step 3 of 3: phosphatidate cytidylyltransferase (EC 2.7.7.41). Genes: ETAF_0685 (A0A0H3DS04)
  a 1,2-diacyl-sn-glycero-3-phosphate + CTP + H(+) = a CDP-1,2-diacyl-sn-glycerol + diphosphate [RHEA:16229]
